Thyroid hormone biosynthesis in Takifugu rubripes

Class: Hormone biosynthesis. Proteins placed by automatic annotation (unreviewed entries).

Member: NAD(P)H oxidase (H2O2-forming) (EC 1.6.3.1). Genes: duox (A7E3M1)
  NADPH + O2 + H(+) = H2O2 + NADP(+) [RHEA:11260]
  NADH + O2 + H(+) = H2O2 + NAD(+) [RHEA:11264]
